Urate degradation in Raphanus sativus

Class: Purine metabolism. Proteins placed by automatic annotation (unreviewed entries).

Sub-pathway: (S)-allantoin from urate
Step 1 of 3: factor independent urate hydroxylase (EC 1.7.3.3). Genes: LOC108861971 (A0A6J0P4I2)
  urate + O2 + H2O = 5-hydroxyisourate + H2O2 [RHEA:21368]
